Gut microbiome atlas model msp_1824: Valine, leucine and isoleucine degradation
Organism: unclassified Prevotella (metagenomic species pangenome msp_1824)
10 reactions.
The model file names no subsystems; reactions are grouped by the subsystem or pathway that their identifiers have in BiGG, VMH, KEGG or MetaCyc, so a group may be only a fragment of its pathway.

reaction | equation | compartment | EC | gene rule | PMID
rxn00806: L-Leucine:2-oxoglutarate aminotransferase | 2-Oxoglutarate + L-Leucine <=> L-Glutamate + 4MOP | cytosol | 2.6.1.42, 2.6.1.6, 2.6.1.67 | - | -
rxn00903: L-Valine:2-oxoglutarate aminotransferase | 2-Oxoglutarate + L-Valine <=> L-Glutamate + 3-Methyl-2-oxobutanoate | cytosol | 2.6.1.42, 2.6.1.6 | - | -
rxn01575: L-Isoleucine:2-oxoglutarate aminotransferase | 2-Oxoglutarate + L-Isoleucine <=> L-Glutamate + 3MOP | cytosol | 2.6.1.42 | - | -
rxn07434 | TPP + H+ + 3MOP => CO2 + 2-Methyl-1-hydroxybutyl-TPP | cytosol | 1.2.4.4 | - | -
rxn07435 | Lipoamide + 2-Methyl-1-hydroxybutyl-TPP => TPP + S-(2-Methylbutanoyl)-dihydrolipoamide-E | cytosol | 1.2.4.4 | - | -
rxn07430 | TPP + H+ + 3-Methyl-2-oxobutanoate => CO2 + 2-Methyl-1-hydroxypropyl-TPP | cytosol | 1.2.4.4 | - | -
rxn07431 | Lipoamide + 2-Methyl-1-hydroxypropyl-TPP => TPP + S-(2-Methylpropionyl)-dihydrolipoamide | cytosol | 1.2.4.4 | - | -
rxn07432 | TPP + H+ + 4MOP => CO2 + 3-Methyl-1-hydroxybutyl-TPP | cytosol | 1.2.4.4 | - | -
rxn07433 | Lipoamide + 3-Methyl-1-hydroxybutyl-TPP => TPP + S-(3-Methylbutanoyl)-dihydrolipoamide-E | cytosol | 1.2.4.4 | - | -
rxn01355: Propanoyl-CoA:carbon-dioxide ligase (ADP-forming) | ATP + Propionyl-CoA + H2CO3 => ADP + Phosphate + H+ + D-methylmalonyl-CoA | cytosol | 6.4.1.3 | - | -